Tetrahydrofolate interconversion in Rhodanobacter glycinis

Class: One-carbon metabolism. Proteins placed by automatic annotation (unreviewed entries).

Member: glycine hydroxymethyltransferase (EC 2.1.2.1). Genes: glyA (SAMN05192579_103269, A0A1I4A5A2), glyA (EAH88_09775, A0A502FE85)
  (6R)-5,10-methylene-5,6,7,8-tetrahydrofolate + glycine + H2O = (6S)-5,6,7,8-tetrahydrofolate + L-serine [RHEA:15481]
Member: methylenetetrahydrofolate reductase (NADH) (EC 1.5.1.54); methylenetetrahydrofolate reductase [NAD(P)H] (EC 1.5.1.20). Genes: SAMN05192579_1108 (A0A1I4DSY1), metF (EAH88_04495, A0A502CGM9)
  (6S)-5-methyl-5,6,7,8-tetrahydrofolate + NAD(+) = (6R)-5,10-methylene-5,6,7,8-tetrahydrofolate + NADH + H(+) [RHEA:19821]
Member: methylenetetrahydrofolate dehydrogenase (NADP(+)) (EC 1.5.1.5); methenyltetrahydrofolate cyclohydrolase (EC 3.5.4.9). Genes: folD (SAMN05192579_101394, A0A1I3YBK6)
  (6R)-5,10-methylene-5,6,7,8-tetrahydrofolate + NADP(+) = (6R)-5,10-methenyltetrahydrofolate + NADPH [RHEA:22812]
  (6R)-5,10-methenyltetrahydrofolate + H2O = (6R)-10-formyltetrahydrofolate + H(+) [RHEA:23700]
Member: methenyltetrahydrofolate cyclohydrolase (EC 3.5.4.9); methylenetetrahydrofolate dehydrogenase (NADP(+)) (EC 1.5.1.5). Genes: folD (EAH88_18510, A0A502BUF3)
  (6R)-5,10-methenyltetrahydrofolate + H2O = (6R)-10-formyltetrahydrofolate + H(+) [RHEA:23700]
  (6R)-5,10-methylene-5,6,7,8-tetrahydrofolate + NADP(+) = (6R)-5,10-methenyltetrahydrofolate + NADPH [RHEA:22812]
